Citrobacter freundii N18-04085
==============================

Carbohydrate-active enzymes of this genome, by CAZy family (locus or protein name [GenBank protein]).
Taxonomy ID: 546
Lineage: cellular organisms; Bacteria; Pseudomonadati; Pseudomonadota; Gammaproteobacteria; Enterobacterales; Enterobacteriaceae; Citrobacter; complex; Citrobacter freundii
Glycoside Hydrolases (GH) in 60 proteins; GlycosylTransferases (GT) in 43 proteins; Carbohydrate Esterases (CE) in 5 proteins; Carbohydrate-Binding Modules (CBM) in 8 proteins

GH1 (4): F3084_05640 (AscB) [QNC92784.1]; F3084_04670 [QNC92600.1]; F3084_06990 [QNC93029.1]; F3084_00185 [QNC91762.1]
GH2 (3): F3084_26180 (UidA) [QNC96738.1]; F3084_19395 [QNC95319.1]; F3084_03365 (EbgA) [QNC92355.1]
GH3 (2): F3084_14855 (NagZ) [QNC94477.1]; F3084_08665 (BglX) [QNC93342.1]
GH4 (2): F3084_13875 [QNC94300.1]; F3084_22550 (MelA) [QNC95894.1]
GH13 (5): F3084_21920 [QNC95781.1]; F3084_21895 (TreC) [QNC95777.1]; F3084_09785 (AmyA) [QNC93551.1]; F3084_11670 [QNC93897.1]; F3084_00895 (MalS) [QNC91897.1]
GH18 (1): F3084_14080 [QNC94337.1]
GH19 (3): F3084_16060 [QNC94702.1]; F3084_10255 [QNC93635.1]; F3084_20005 [QNC95430.1]
GH23 (5): F3084_04125 (MltC) [QNC92496.1]; F3084_06640 (MltF) [QNC92962.1]; F3084_10775 (fragment) [QNC93734.1]; F3084_21480 (SltY) [QNC95702.1]; F3084_11010 (EmtA) [QNC93778.1]
GH23+CBM50+CBM50 (1): F3084_20385 (MltD) [QNC95498.1]
GH24 (3): F3084_14610 [QNC94433.1]; F3084_16425 [QNC94770.1]; F3084_01150 (fragment) [QNC91947.1]
GH31 (3): F3084_21320 [QNC95672.1]; F3084_00455 (YicI) [QNC96352.1]; F3084_24245 [QNC96200.1]
GH32 (2): F3084_19745 [QNC95387.1]; F3084_11145 [QNC93801.1]
GH37 (2): F3084_11055 (TreA) [QNC93786.1]; F3084_01165 (TreF) [QNC91949.1]
GH38 (1): F3084_21915 [QNC95780.1]
GH43 (1): F3084_20860 [QNC95584.1]
GH63 (1): F3084_03345 [QNC92351.1]
GH65 (1): F3084_11705 [QNC93904.1]
GH73 (1): F3084_15150 (FlgJ) [QNC94531.1]
GH77 (1): F3084_01720 (MalQ) [QNC92052.1]
GH88 (1): F3084_03915 [QNC92456.1]
GH102 (1): F3084_05160 (MltA) [QNC92689.1]
GH103 (1): F3084_05715 (MltB) [QNC92797.1]
GH104 (1): F3084_03575 [QNC92393.1]
GH105 (1): F3084_10075 [QNC93605.1]
GH127 (1): F3084_00825 [QNC91884.1]
GH154 (1): F3084_03905 [QNC92454.1]
GH186 (2): F3084_15310 (MdoG) [QNC96475.1]; F3084_12065 (MdoD) [QNC93968.1]
GHnc (5): F3084_25590 [QNC96633.1]; F3084_26500 [QNC96790.1]; F3084_00090 [QNC91743.1]; F3084_00900 [QNC91898.1]; F3084_15065 (YceG) [QNC94514.1]
GT2 (11): F3084_09115 (WcaA) [QNC93427.1]; F3084_09225 [QNC93449.1]; F3084_09215 [QNC93447.1]; F3084_06045 [QNC92857.1]; F3084_09135 (WcaE) [QNC93431.1]; F3084_04855 [QNC92634.1]; F3084_09210 [QNC93446.1]; F3084_15305 (MdoH) [QNC94560.1]; F3084_07975 (ArnC) [QNC93211.1]; F3084_00635 [QNC91847.1]; F3084_00670 [QNC91853.1]
GT4 (6): F3084_09220 [QNC93448.1]; F3084_09190 (WcaL) [QNC93442.1]; F3084_06055 [QNC92859.1]; F3084_06050 [QNC92858.1]; F3084_09160 (WcaI) [QNC93436.1]; F3084_00605 [QNC91841.1]
GT5 (1): F3084_01680 (GlgA) [QNC92044.1]
GT8 (3): F3084_00625 [QNC91845.1]; F3084_00615 [QNC91843.1]; F3084_00620 [QNC91844.1]
GT9 (3): F3084_00650 (RfaF) [QNC91849.1]; F3084_00630 (RfaQ) [QNC91846.1]; F3084_00645 (RfaC) [QNC91848.1]
GT19 (1): F3084_20530 (LpxB) [QNC95521.1]
GT20 (1): F3084_09980 (OtsA) [QNC93587.1]
GT26 (1): F3084_24620 (RffM) [QNC96264.1]
GT28 (1): F3084_20960 (MurG) [QNC95604.1]
GT30 (1): F3084_00600 [QNC91840.1]
GT35 (2): F3084_01685 [QNC92045.1]; F3084_01715 (MalP) [QNC92051.1]
GT51 (4): F3084_01830 (MrcA) [QNC92071.1]; F3084_20705 (MrcB) [QNC95554.1]; F3084_06850 (PbpC) [QNC93003.1]; F3084_02730 (MtgA) [QNC92236.1]
GT56 (1): F3084_24630 [QNC96266.1]
GT73 (1): F3084_14255 (WaaZ) [QNC94369.1]
GT83 (1): F3084_07960 (ArnT) [QNC93208.1]
GT119 (2): F3084_20965 (FtsW) [QNC95605.1]; F3084_17835 (MrdB) [QNC95028.1]
GT120 (1): F3084_24625 (WzyE) [QNC96265.1]
GT121 (1): F3084_00640 [QNC96355.1]
GTnc (1): F3084_09125 (WcaC) [QNC93429.1]
CE4+GH153 (1): F3084_04850 (PgaB) [QNC92633.1]
CE8 (1): F3084_17195 [QNC94915.1]
CE9 (2): F3084_03055 (NagA) [QNC92296.1]; F3084_17690 (NagA) [QNC95003.1]
CE11 (1): F3084_20930 (LpxC) [QNC95598.1]
CBM34+GH13 (1): F3084_19100 (MalZ) [QNC95265.1]
CBM48+GH13 (2): F3084_01670 (GlgX) [QNC92042.1]; F3084_01665 (GlgB) [QNC92041.1]
CBM50 (4): F3084_05905 (LysM) [QNC92830.1]; F3084_10480 (MepM) [QNC93678.1]; F3084_05445 (NlpD) [QNC92746.1]; F3084_04740 [QNC92613.1]